One subsystem of cokagem C.okamuranus carotenoid curated, a genome-scale metabolic model of Cladosiphon okamuranus: 4 reactions and 9 genes.

1. ketol-acid reductoisomerase
   H+ + (S)-2-aceto-2-hydroxybutanoate + NADPH -> (R)-2,3-dihydroxy-3-methylpentanoate + NADP+  (cytosol)
   Genes: g11232.t1

2. 2,3-Dihydroxy-3-methylvalerate dehydratase
   (R)-2,3-dihydroxy-3-methylpentanoate -> (S)-3-methyl-2-oxopentanoate + H2O  (cytosol)
   Genes: g11418.t1

3. isoleucine transaminase
   2-oxoglutarate + L-isoleucine <-> (S)-3-methyl-2-oxopentanoate + L-glutamate  (cytosol)
   Genes: (g16912.t1) or (g6892.t1) or (g12729.t1) or (g6863.t1) or (g6455.t1)

4. threonine deaminase
   L-threonine <-> H2O + (2Z)-2-aminobut-2-enoate + H+  (cytosol)
   Genes: (g8503.t1) or (g8684.t1)

Subsystem: L-isoleucine biosynthesis I (from threonine)